Multi-process regulation > circadian clock system
Asparagus officinalis, MapMan bin assignment (PLAZA 5.0)

Identifier: 27.1
Parent bin: Multi-process regulation
Child terms with annotated genes: Multi-process regulation > circadian clock system > core oscillator protein (LHY/CCA1) (1); Multi-process regulation > circadian clock system > transcriptional CCA1 coregulator (CSU4) (1); Multi-process regulation > circadian clock system > evening oscillator protein (TOC1) (1); Multi-process regulation > circadian clock system > time-of-day-dependent expressed repressor (PRR) (7); Multi-process regulation > circadian clock system > evening element regulation (9); Multi-process regulation > circadian clock system > circadian clock regulator (TIC) (1); Multi-process regulation > circadian clock system > circadian clock regulator (FIO1) (1); Multi-process regulation > circadian clock system > light-dependent circadian clock regulator (XCT) (1)

Multi-process regulation > circadian clock system > core oscillator protein (LHY/CCA1) (1):
- evm.TU.AsparagusV1_01.1536.V1.1

Multi-process regulation > circadian clock system > transcriptional CCA1 coregulator (CSU4) (1):
- evm.TU.AsparagusV1_04.1337.V1.1

Multi-process regulation > circadian clock system > evening oscillator protein (TOC1) (1):
evm.TU.AsparagusV1_03.2672.V1.1

Multi-process regulation > circadian clock system > time-of-day-dependent expressed repressor (PRR) (7):
- evm.TU.AsparagusV1_09.122.V1.1
- evm.TU.AsparagusV1_07.342.V1.1
- evm.TU.AsparagusV1_04.2081.V1.1
- evm.TU.AsparagusV1_06.688.V1.1
- evm.TU.AsparagusV1_01.1140.V1.1
- evm.TU.AsparagusV1_09.1060.V1.1
- evm.TU.AsparagusV1_07.3227.V1.1

Multi-process regulation > circadian clock system > evening element regulation (9):
- evm.TU.AsparagusV1_01.2112.V1.1
- evm.TU.AsparagusV1_02.1854.V1.1
- evm.TU.AsparagusV1_02.1855.V1.1
- evm.TU.AsparagusV1_03.1793.V1.1
- evm.TU.AsparagusV1_04.2318.V1.1
- evm.TU.AsparagusV1_05.2084.V1.1
- evm.TU.AsparagusV1_07.1621.V1.1
- evm.TU.AsparagusV1_07.375.V1.1
- evm.TU.AsparagusV1_10.248.V1.1

Multi-process regulation > circadian clock system > circadian clock regulator (TIC) (1):
evm.TU.AsparagusV1_03.2763.V1.1

Multi-process regulation > circadian clock system > circadian clock regulator (FIO1) (1):
- evm.TU.AsparagusV1_08.454.V1.1

Multi-process regulation > circadian clock system > light-dependent circadian clock regulator (XCT) (1):
evm.TU.AsparagusV1_08.3357.V1.1
